Pathway: Valine, leucine and isoleucine biosynthesis - Neisseria meningitidis M01-240355 (serogroup B)
KEGG pathway nms00290
Organism: Neisseria meningitidis M01-240355 (serogroup B) (Prokaryotes > Bacteria > Betaproteobacteria > Neisseria)
Derived from the reference map by orthology, which does not show that the pathway is active here.
Class: Metabolism > Amino acid metabolism

## Valine/isoleucine biosynthesis, pyruvate => valine / 2-oxobutanoate => isoleucine (module M00019, complete in this genome)
(1) Pyruvate => (S)-2-Acetolactate. (S)-2-Acetolactate + CO2 <=> 2 Pyruvate (R00226, EC 2.2.1.6). Catalysed by acetolactate synthase I/II/III large subunit: ilvB (NMBM01240355_1489); acetolactate synthase I/III small subunit: ilvN (NMBM01240355_1488).
(2) (S)-2-Acetolactate <=> 3-Hydroxy-3-methyl-2-oxobutanoic acid (R05071, EC 1.1.1.86). Catalysed by ketol-acid reductoisomerase: ilvC (NMBM01240355_1486).
(3) 3-Hydroxy-3-methyl-2-oxobutanoic acid <=> (R)-2,3-Dihydroxy-3-methylbutanoate. (R)-2,3-Dihydroxy-3-methylbutanoate + NADP+ <=> 3-Hydroxy-3-methyl-2-oxobutanoic acid + NADPH + H+ (R04440, EC 1.1.1.86). Catalysed by ketol-acid reductoisomerase: ilvC.
* Alternative to steps 2-3: (S)-2-Acetolactate => (R)-2,3-Dihydroxy-3-methylbutanoate. (R)-2,3-Dihydroxy-3-methylbutanoate + NADP+ <=> (S)-2-Acetolactate + NADPH + H+ (R04439, EC 1.1.1.86). Catalysed by ketol-acid reductoisomerase: ilvC.
(4) (R)-2,3-Dihydroxy-3-methylbutanoate => 3-Methyl-2-oxobutanoic acid. (R)-2,3-Dihydroxy-3-methylbutanoate <=> 3-Methyl-2-oxobutanoic acid + H2O (R04441, EC 4.2.1.9). Catalysed by dihydroxy-acid dehydratase: ilvD (NMBM01240355_1114).
(5) 3-Methyl-2-oxobutanoic acid => L-Valine. L-Valine + 2-Oxoglutarate <=> 3-Methyl-2-oxobutanoic acid + L-Glutamate (R01214, EC 2.6.1.42). Catalysed by branched-chain amino acid aminotransferase: ilvE (NMBM01240355_0347).
(6) New starting compound: 2-Oxobutanoate => (S)-2-Aceto-2-hydroxybutanoate. Pyruvate + 2-Oxobutanoate <=> (S)-2-Aceto-2-hydroxybutanoate + CO2 (R08648, EC 2.2.1.6). Catalysed by acetolactate synthase I/II/III large subunit: ilvB; acetolactate synthase I/III small subunit: ilvN.
(7) (S)-2-Aceto-2-hydroxybutanoate <=> (R)-3-Hydroxy-3-methyl-2-oxopentanoate (R05069, EC 1.1.1.86). Catalysed by ketol-acid reductoisomerase: ilvC.
(8) (R)-3-Hydroxy-3-methyl-2-oxopentanoate <=> (R)-2,3-Dihydroxy-3-methylpentanoate. (R)-2,3-Dihydroxy-3-methylpentanoate + NADP+ <=> (R)-3-Hydroxy-3-methyl-2-oxopentanoate + NADPH + H+ (R05068, EC 1.1.1.86). Catalysed by ketol-acid reductoisomerase: ilvC.
(9) (R)-2,3-Dihydroxy-3-methylpentanoate => (S)-3-Methyl-2-oxopentanoic acid. (R)-2,3-Dihydroxy-3-methylpentanoate <=> (S)-3-Methyl-2-oxopentanoic acid + H2O (R05070, EC 4.2.1.9). Catalysed by dihydroxy-acid dehydratase: ilvD.
(10) (S)-3-Methyl-2-oxopentanoic acid => L-Isoleucine. L-Isoleucine + 2-Oxoglutarate <=> (S)-3-Methyl-2-oxopentanoic acid + L-Glutamate (R02199, EC 2.6.1.42). Catalysed by branched-chain amino acid aminotransferase: ilvE.

## Leucine biosynthesis, 2-oxoisovalerate => 2-oxoisocaproate (module M00432, complete in this genome)
(1) 3-Methyl-2-oxobutanoic acid + Acetyl-CoA => alpha-Isopropylmalate. alpha-Isopropylmalate + CoA <=> Acetyl-CoA + 3-Methyl-2-oxobutanoic acid + H2O (R01213, EC 2.3.3.13). Catalysed by 2-isopropylmalate synthase: leuA (NMBM01240355_1041).
(2) alpha-Isopropylmalate <=> (2R,3S)-3-Isopropylmalate. alpha-Isopropylmalate <=> 2-Isopropylmaleate + H2O (R03968, EC 4.2.1.33). Catalysed by 3-isopropylmalate/(R)-2-methylmalate dehydratase large subunit: NMBM01240355_1191; 3-isopropylmalate/(R)-2-methylmalate dehydratase small subunit: NMBM01240355_1193. Then: (2R,3S)-3-Isopropylmalate <=> 2-Isopropylmaleate + H2O (R04001, EC 4.2.1.33). Catalysed by 3-isopropylmalate/(R)-2-methylmalate dehydratase large subunit: NMBM01240355_1191; 3-isopropylmalate/(R)-2-methylmalate dehydratase small subunit: NMBM01240355_1193.
(3) (2R,3S)-3-Isopropylmalate => 4-Methyl-2-oxopentanoate. (2R,3S)-3-Isopropylmalate + NAD+ <=> (2S)-2-Isopropyl-3-oxosuccinate + NADH + H+ (R04426, EC 1.1.1.85). Catalysed by 3-isopropylmalate dehydrogenase: leuB (NMBM01240355_1195). Then: 4-Methyl-2-oxopentanoate + CO2 <=> (2S)-2-Isopropyl-3-oxosuccinate (R01652). Non-enzymatic.

## Isoleucine biosynthesis, pyruvate => 2-oxobutanoate (module M00535, partly present)
(1) Pyruvate => (R)-2-Methylmalate. Reaction R07399. No gene is listed for this step.
(2) (R)-2-Methylmalate => 2-Methylmaleate. (R)-2-Methylmalate <=> 2-Methylmaleate + H2O (R03896, EC 4.2.1.35). Catalysed by 3-isopropylmalate/(R)-2-methylmalate dehydratase large subunit: NMBM01240355_1191; 3-isopropylmalate/(R)-2-methylmalate dehydratase small subunit: NMBM01240355_1193.
(3) 2-Methylmaleate => D-erythro-3-Methylmalate. 2-Methylmaleate + H2O <=> D-erythro-3-Methylmalate (R03898, EC 4.2.1.35). Catalysed by 3-isopropylmalate/(R)-2-methylmalate dehydratase large subunit: NMBM01240355_1191; 3-isopropylmalate/(R)-2-methylmalate dehydratase small subunit: NMBM01240355_1193.
(4) D-erythro-3-Methylmalate => 2-Oxobutanoate. 2-Oxobutanoate + CO2 + NADH + H+ <=> D-erythro-3-Methylmalate + NAD+ (R00994, EC 1.1.1.85). Catalysed by 3-isopropylmalate dehydrogenase: leuB.

## Further reactions
* L-Threonine => 2-Oxobutanoate. L-Threonine <=> 2-Oxobutanoate + Ammonia (R00996, EC 4.3.1.19). Catalysed by threonine dehydratase: ilvA (NMBM01240355_0875).
* 3-Methyl-2-oxobutanoic acid <=> L-Valine. L-Valine + Pyruvate <=> 3-Methyl-2-oxobutanoic acid + L-Alanine (R01215, EC 2.6.1.66). Catalysed by valine--pyruvate aminotransferase: NMBM01240355_1751; alanine-synthesizing transaminase: NMBM01240355_1404.
* L-Leucine <=> 4-Methyl-2-oxopentanoate. L-Leucine + 2-Oxoglutarate <=> 4-Methyl-2-oxopentanoate + L-Glutamate (R01090, EC 2.6.1.42). Catalysed by branched-chain amino acid aminotransferase: ilvE.

## Compounds on the reference map, across all species
Pyruvate; Acetyl-CoA; 2-Oxobutanoate; L-Leucine; 3-Methyl-2-oxobutanoic acid; L-Valine; L-Threonine; 4-Methyl-2-oxopentanoate; L-Isoleucine; (S)-3-Methyl-2-oxopentanoic acid; 2-Methylmaleate; alpha-Isopropylmalate; (R)-2-Methylmalate; 2-Isopropylmaleate; 3-Hydroxy-3-methyl-2-oxobutanoic acid; (2S)-2-Isopropyl-3-oxosuccinate; (R)-2,3-Dihydroxy-3-methylbutanoate; (2R,3S)-3-Isopropylmalate; (S)-2-Aceto-2-hydroxybutanoate; (R)-2,3-Dihydroxy-3-methylpentanoate; (S)-2-Acetolactate; D-erythro-3-Methylmalate; (R)-3-Hydroxy-3-methyl-2-oxopentanoate

## Modules complete in this genome
* Valine/isoleucine biosynthesis, pyruvate => valine / 2-oxobutanoate => isoleucine (M00019)
* Isoleucine biosynthesis, threonine => 2-oxobutanoate => isoleucine (M00570)
* Leucine biosynthesis, 2-oxoisovalerate => 2-oxoisocaproate (M00432)

## Related pathways
* Glycine, serine and threonine metabolism; Valine, leucine and isoleucine degradation; Pyruvate metabolism
